MapMan bin: Protein modification > lipidation > glycophosphatidylinositol (GPI) anchor addition > GPI pre-assembly > mannosyltransferase-III (PIG-B)
Species: Chenopodium quinoa
Database: MapMan bin assignment (MapMan store resource 546)
Identifier: 18.3.4.1.5
Parent bin: Protein modification > lipidation > glycophosphatidylinositol (GPI) anchor addition > GPI pre-assembly

Genes assigned to this bin (2):
- aur62013597-ra
- aur62026693-ra
